AGORA2 Faecalibacterium cf prausnitzii KLE1255: Butanoate metabolism
Organism: Faecalibacterium cf prausnitzii KLE1255
6 reactions and 3 genes.

- crotonoyl-CoA(4-) + H+ + NADH => Butanoyl-CoA + NAD+ in the cytosol. acyl-CoA dehydrogenase (butanoyl-CoA), encoded by 748224.3.peg.2648 or 748224.3.peg.793.
- Acetate + Butanoyl-CoA => Acetyl-CoA + Butyrate in the cytosol. Butyryl-CoA:acetate CoA-transferase (EC 2.8.3.8), no gene assigned.
- crotonoyl-CoA(4-) + Oxidized ferredoxin + 2 H+ + 2 NADH <=> Butanoyl-CoA + Reduced ferredoxin + 2 NAD+ in the cytosol. Conversion of crotonoyl-CoA to butyryl-CoA by Bcd-Etf complex, no gene assigned.
- Reduced ferredoxin [cytosol] + NAD+ [cytosol] <=> Oxidized ferredoxin [cytosol] + H+ [extracellular space] + NADH [cytosol]. Ferredoxin:NAD oxidoreductase, generating a proton motive force (EC 1.18.1.3), no gene assigned.
- Acetoacetyl-CoA + H+ + NADPH => (S)-3-hydroxybutanoyl-CoA(4-) + NADP+ in the cytosol. acetoacetyl-CoA reductase reversible, encoded by 748224.3.peg.792.
- (S)-3-hydroxybutanoyl-CoA(4-) <=> (R)-3-hydroxybutanoyl-CoA(4-) in the cytosol. (S)-3-Hydroxybutanoyl-coa[c] 3-epimerase (EC 5.1.2.3), no gene assigned.

Genes: 748224.3.peg.2648, 748224.3.peg.793, 748224.3.peg.792